Organism: Rattus norvegicus
Category: Metabolic
Propagated by homology from PW000002

Summary
Aspartate is synthesized by transamination of oxaloacetate by aspartate aminotransferase or amino acid oxidase. Aspartyl-tRNA synthetase can then couple aspartate to aspartyl tRNA for protein synthesis. The aspartate content in human proteins is about 7%. Asparagine synthase can convert aspartate to the polar amino acid asparagine. Aspartate is also a precursor for cellular signaling compounds such as, N-acetyl-aspartate, beta-alanine, adenylsuccinate, arginino-succinate and N-carbamoylaspartate. Aspartate is also a metabolite in the urea cycle and involved in gluconeogenesis. Additionally, aspartate carries the reducing equivalents in the mitochondrial malate-aspartate shuttle, which utilizes the ready interconversion of aspartate and oxaloacetate. The conjugate base of L-aspartic acid, aspartate, also acts as an excitatory neurotransmitter in the brain which activates NMDA receptors.

Proteins
Amine oxidase [flavin-containing] A (Maoa, Q63817); Argininosuccinate lyase (Asl, Q6AZ85); Isoaspartyl peptidase/L-asparaginase (Asrgl1, Q8CG44); Asparagine synthetase [glutamine-hydrolyzing] (Asns, Q66HR8); Argininosuccinate synthase (Ass1, P09034); Asparaginyl-tRNA synthetase (Nars1, F1LPV0); Aspartate--tRNA ligase, cytoplasmic (Dars1, P15178); Adenylosuccinate lyase (Adsl, D3ZW08); Carbamoyl-phosphate synthase [ammonia], mitochondrial (Cps1, P07756); D-amino-acid oxidase (Dao, O35078); Aspartoacylase (Aspa, Q6AZ03); 4-aminobutyrate aminotransferase, mitochondrial (Abat, P50554); Histidine decarboxylase (Hdc, P16453); Adenylosuccinate synthetase isozyme 1 (Adss1, M0R629)

Metabolites
Acetic acid; Adenosine monophosphate; Adenosine triphosphate; Adenylsuccinic acid; Ammonia; Argininosuccinic acid; Carbamoyl phosphate; Carbon dioxide; Citrulline; D-Aspartic acid; Fumaric acid; Guanosine diphosphate; Guanosine triphosphate; Hydrogen peroxide; Inosinic acid; L-Arginine; L-Asparagine; L-Aspartic acid; L-Glutamic acid; L-Glutamine; Malonic semialdehyde; N-Acetyl-L-aspartic acid; Oxalacetic acid; Oxoglutaric acid; Oxygen; Phosphate; Pyrophosphate; Ureidosuccinic acid; Water; β-Alanine

Reactions and transport
1. Oxygen + Water + D-Aspartic acid <=> Ammonia + Hydrogen peroxide + Oxalacetic acid; catalysed by D-amino-acid oxidase (Dao); EC 1.4.3.1; in Peroxisome
2. Water + N-Acetyl-L-aspartic acid <=> L-Aspartic acid + Acetic acid; catalysed by Aspartoacylase (Aspa); EC 3.5.1.15; in Cytoplasm
3. L-Aspartic acid + Water + Adenosine triphosphate + L-Glutamine <=> Adenosine monophosphate + L-Glutamic acid + L-Asparagine + Pyrophosphate; catalysed by Asparagine synthetase [glutamine-hydrolyzing] (Asns); EC 6.3.5.4; in Cytoplasm
4. Adenosine triphosphate + L-Asparagine + tRNA(Asn) <=> Adenosine monophosphate + L-Asparaginyl-tRNA(Asn) + Pyrophosphate; catalysed by Asparaginyl-tRNA synthetase (Nars1); EC 6.1.1.22; in Cytoplasm
5. L-Asparagine + Water => Ammonia + L-Aspartic acid; catalysed by Isoaspartyl peptidase/L-asparaginase (Asrgl1); in Lysosome
6. L-Aspartic acid + Carbamoyl phosphate <=> Phosphate + Ureidosuccinic acid; catalysed by CAD protein (Cps1); in Cytoplasm
7. L-Aspartic acid => Carbon dioxide + β-Alanine; catalysed by Glutamate decarboxylase 1 (Hdc); EC 4.1.1.15; in Cytoplasm
8. Oxoglutaric acid + β-Alanine => L-Glutamic acid + Malonic semialdehyde; catalysed by 4-aminobutyrate aminotransferase, mitochondrial (Abat); in Mitochondrion
9. L-Aspartic acid + Citrulline + Adenosine triphosphate => Adenosine monophosphate + Argininosuccinic acid + Pyrophosphate; catalysed by Argininosuccinate synthase (Ass1); EC 6.3.4.5; in Cytoplasm
10. 2 Argininosuccinic acid => Fumaric acid + L-Arginine; catalysed by Argininosuccinate lyase (Asl); EC 4.3.2.1; in Cytoplasm
11. L-Aspartic acid + Adenosine triphosphate + tRNA(Asp) <=> Adenosine monophosphate + L-Aspartyl-tRNA(Asp) + Pyrophosphate; catalysed by Aspartate--tRNA ligase, cytoplasmic (Dars1); EC 6.1.1.12; in Cytoplasm
12. Water + Oxygen + L-Aspartic acid <=> Oxalacetic acid + Hydrogen peroxide + Ammonia; catalysed by Amine oxidase [flavin-containing] A (Maoa); EC 1.4.3.2; in Lysosome
13. L-Aspartic acid + Inosinic acid + Guanosine triphosphate <=> Adenylsuccinic acid + Phosphate + Guanosine diphosphate; catalysed by Adenylosuccinate synthetase isozyme 1 (Adss1); EC 6.3.4.4; in Cytoplasm
14. Adenylsuccinic acid <=> Fumaric acid + Adenosine monophosphate; catalysed by Adenylosuccinate lyase (Adsl); EC 4.3.2.2; in Cytoplasm

Linked pathways
Histidine Metabolism (SMP0000044) via L-Aspartic acid; Nicotinate and Nicotinamide Metabolism (SMP0000048) via L-Aspartic acid; Pyrimidine Metabolism (SMP0000046) via β-Alanine; Urea Cycle (SMP0000059) via Citrulline, L-Aspartic acid; beta-Alanine Metabolism (SMP0000007) via L-Aspartic acid; Glycine and Serine Metabolism (SMP0000004) via L-Aspartic acid; Arginine and Proline Metabolism (SMP0000020) via L-Aspartic acid; Pantothenate and CoA Biosynthesis (SMP0000027) via β-Alanine

Pathway: Aspartate Metabolism (SMP0087276, PW088295)